Xylan Metabolism in Actinoplanes awajinensis subsp mycoplanecinus NRRL B 16712
Subsystem of EMBL GEMs Actinoplanes awajinensis subsp mycoplanecinus NRRL B 16712, a genome-scale metabolic model of Actinoplanes awajinensis subsp mycoplanecinus NRRL B 16712. It holds 6 reactions and 4 genes.
The model file names no subsystems; reactions are grouped by the subsystem or pathway that their identifiers have in BiGG, VMH, KEGG or MetaCyc, so a group may be only a fragment of its pathway.

1. Alpha-glucuronidase, de-branching xylan
   H2O + Xylan (4 backbone units, 1 glcur side chain) <=> D-Glucuronate + Xylotetraose  (cytosol)

2. Exo-xylosidase
   3 H2O + Xylotetraose <=> 4 D-Xylose  (cytosol)
   Genes: WP_067691901.1 or WP_067705356.1

3. Exo-xylosidase
   2 H2O + Xylotriose <=> 3 D-Xylose  (cytosol)
   Genes: WP_067691901.1 or WP_067705356.1

4. Exo-xylosidase
   H2O + Xylobiose <=> 2 D-Xylose  (cytosol)
   Genes: WP_067691901.1 or WP_067705356.1

5. Xylanase (endo-acting) (extracellular)
   H2O + Xylan (12 backbone units, 3 glcur side chain) => Xylan (4 backbone units, 1 glcur side chain) + Xylan (8 backbone units, 2 glcur side chain)  (extracellular space)
   Genes: WP_067693108.1 or WP_067699830.1

6. Xylanase (endo-acting) (extracellular)
   H2O + Xylan (8 backbone units, 2 glcur side chain) => 2 Xylan (4 backbone units, 1 glcur side chain)  (extracellular space)
   Genes: WP_067693108.1 or WP_067699830.1

Genes: WP_067693108.1, WP_067699830.1, WP_067691901.1, WP_067705356.1